UDP-N-acetyl-alpha-D-glucosamine biosynthesis in Tabrizicola oligotrophica

Class: Nucleotide-sugar biosynthesis. Proteins placed by automatic annotation (unreviewed entries).

Sub-pathway: UDP-N-acetyl-alpha-D-glucosamine from N-acetyl-alpha-D-glucosamine 1-phosphate
Step 1 of 1: UDP-N-acetylglucosamine diphosphorylase (EC 2.7.7.23); glucosamine-1-phosphate N-acetyltransferase (EC 2.3.1.157). Genes: glmU (G4Z14_02995, A0A6M0QQ34)
  N-acetyl-alpha-D-glucosamine 1-phosphate + UTP + H(+) = UDP-N-acetyl-alpha-D-glucosamine + diphosphate [RHEA:13509]
  alpha-D-glucosamine 1-phosphate + acetyl-CoA = N-acetyl-alpha-D-glucosamine 1-phosphate + CoA + H(+) [RHEA:13725]
